Citrate cycle (TCA cycle) - Exiguobacterium sp. U13-1
KEGG pathway exu00020
Organism: Exiguobacterium sp. U13-1 (Prokaryotes > Bacteria > Bacilli > Exiguobacterium)
Genes are placed on KEGG's reference pathway by orthology. The organism may not use every step.
Class: Metabolism > Carbohydrate metabolism

[Citrate cycle (TCA cycle, Krebs cycle) (module M00009, complete in this genome)]
(1) Acetyl-CoA + Oxaloacetate <=> Citrate. Citrate + CoA <=> Acetyl-CoA + H2O + Oxaloacetate (R00351, EC 2.3.3.1). Catalysed by citrate synthase: ESP131_09025, ESP131_14350.
(2) Citrate <=> Isocitrate. Citrate <=> cis-Aconitate + H2O (R01325, EC 4.2.1.3). Catalysed by aconitate hydratase: ESP131_08230. Then: Isocitrate <=> cis-Aconitate + H2O (R01900, EC 4.2.1.3). Catalysed by aconitate hydratase: ESP131_08230. Alternatively: Citrate <=> Isocitrate (R01324, EC 4.2.1.3). Catalysed by aconitate hydratase: ESP131_08230.
(3) Isocitrate => 2-Oxoglutarate. Isocitrate + NADP+ <=> Oxalosuccinate + NADPH + H+ (R01899, EC 1.1.1.42). Catalysed by isocitrate dehydrogenase: ESP131_14345. Then: Oxalosuccinate <=> 2-Oxoglutarate + CO2 (R00268, EC 1.1.1.42). Catalysed by isocitrate dehydrogenase: ESP131_14345. Alternatively: Isocitrate + NADP+ <=> 2-Oxoglutarate + CO2 + NADPH + H+ (R00267, EC 1.1.1.42). Catalysed by isocitrate dehydrogenase: ESP131_14345.
(4) 2-Oxoglutarate + Enzyme N6-(lipoyl)lysine => [Dihydrolipoyllysine-residue succinyltransferase] S-succinyldihydrolipoyllysine. 2-Oxoglutarate + Thiamin diphosphate <=> 3-Carboxy-1-hydroxypropyl-ThPP + CO2 (R00621, EC 1.2.4.2). Catalysed by 2-oxoglutarate dehydrogenase E1 component: ESP131_11825. Then: 3-Carboxy-1-hydroxypropyl-ThPP + Enzyme N6-(lipoyl)lysine <=> [Dihydrolipoyllysine-residue succinyltransferase] S-succinyldihydrolipoyllysine + Thiamin diphosphate (R03316, EC 1.2.4.2). Catalysed by 2-oxoglutarate dehydrogenase E1 component: ESP131_11825. Alternatively: 2-Oxoglutarate + Enzyme N6-(lipoyl)lysine <=> [Dihydrolipoyllysine-residue succinyltransferase] S-succinyldihydrolipoyllysine + CO2 (R01700, EC 1.2.4.2). Catalysed by 2-oxoglutarate dehydrogenase E1 component: ESP131_11825.
(5) [Dihydrolipoyllysine-residue succinyltransferase] S-succinyldihydrolipoyllysine <=> Succinyl-CoA + Enzyme N6-(dihydrolipoyl)lysine. Succinyl-CoA + Enzyme N6-(dihydrolipoyl)lysine <=> CoA + [Dihydrolipoyllysine-residue succinyltransferase] S-succinyldihydrolipoyllysine (R02570, EC 2.3.1.61). Catalysed by 2-oxoglutarate dehydrogenase E2 component (dihydrolipoamide succinyltransferase): ESP131_11820.
(6) Enzyme N6-(dihydrolipoyl)lysine <=> Enzyme N6-(lipoyl)lysine. Enzyme N6-(dihydrolipoyl)lysine + NAD+ <=> Enzyme N6-(lipoyl)lysine + NADH + H+ (R07618, EC 1.8.1.4). Catalysed by dihydrolipoyl dehydrogenase: ESP131_04410, ESP131_13365, ESP131_07210.
* Alternative to steps 4-5: 2-Oxoglutarate <=> Succinyl-CoA. 2 Reduced ferredoxin + Succinyl-CoA + CO2 + 2 H+ <=> 2 Oxidized ferredoxin + 2-Oxoglutarate + CoA (R01197, EC 1.2.7.11, 1.2.7.3). Catalysed by 2-oxoglutarate/2-oxoacid ferredoxin oxidoreductase subunit alpha: ESP131_07765; 2-oxoglutarate/2-oxoacid ferredoxin oxidoreductase subunit beta: ESP131_07770.
(7) Succinyl-CoA <=> Succinate. ATP + Succinate + CoA <=> ADP + Orthophosphate + Succinyl-CoA (R00405, EC 6.2.1.5). Catalysed by succinyl-CoA synthetase alpha subunit: ESP131_12780; succinyl-CoA synthetase beta subunit: ESP131_12785.
(8) Succinate <=> Fumarate. Quinone + Succinate <=> Hydroquinone + Fumarate (R02164, EC 1.3.5.1). Catalysed by succinate dehydrogenase flavoprotein subunit: ESP131_14110; succinate dehydrogenase iron-sulfur subunit: ESP131_14105; succinate dehydrogenase cytochrome b subunit: ESP131_14115.
(9) Fumarate <=> (S)-Malate. (S)-Malate <=> Fumarate + H2O (R01082, EC 4.2.1.2). Catalysed by fumarate hydratase, class II: ESP131_12035.
(10) (S)-Malate => Oxaloacetate. (S)-Malate + NAD+ <=> Oxaloacetate + NADH + H+ (R00342, EC 1.1.1.37). Catalysed by malate dehydrogenase: ESP131_14340. Alternatively: (S)-Malate + Quinone <=> Oxaloacetate + Hydroquinone (R00361, EC 1.1.5.4). Catalysed by malate dehydrogenase (quinone): ESP131_01950.

[Pyruvate oxidation, pyruvate => acetyl-CoA (module M00307, complete in this genome)]
(1) Pyruvate + Thiamin diphosphate => 2-(alpha-Hydroxyethyl)thiamine diphosphate. Pyruvate + Thiamin diphosphate <=> 2-(alpha-Hydroxyethyl)thiamine diphosphate + CO2 (R00014, EC 1.2.4.1). Catalysed by pyruvate dehydrogenase E1 component subunit alpha: ESP131_13380; pyruvate dehydrogenase E1 component subunit beta: ESP131_13375.
(2) 2-(alpha-Hydroxyethyl)thiamine diphosphate + Enzyme N6-(lipoyl)lysine <=> [Dihydrolipoyllysine-residue acetyltransferase] S-acetyldihydrolipoyllysine + Thiamin diphosphate (R03270, EC 1.2.4.1). Catalysed by pyruvate dehydrogenase E1 component subunit alpha: ESP131_13380; pyruvate dehydrogenase E1 component subunit beta: ESP131_13375.
(3) [Dihydrolipoyllysine-residue acetyltransferase] S-acetyldihydrolipoyllysine <=> Acetyl-CoA + Enzyme N6-(dihydrolipoyl)lysine. Acetyl-CoA + Enzyme N6-(dihydrolipoyl)lysine <=> CoA + [Dihydrolipoyllysine-residue acetyltransferase] S-acetyldihydrolipoyllysine (R02569, EC 2.3.1.12). Catalysed by pyruvate dehydrogenase E2 component (dihydrolipoyllysine-residue acetyltransferase): ESP131_13370.
* Alternative to steps 1-3: Pyruvate => Acetyl-CoA. Pyruvate + CoA + NAD+ <=> Acetyl-CoA + CO2 + NADH + H+ (R00209, EC 1.2.1.104). Catalysed by pyruvate dehydrogenase E1 component subunit alpha: ESP131_13380; pyruvate dehydrogenase E1 component subunit beta: ESP131_13375; dihydrolipoyl dehydrogenase: ESP131_04410, ESP131_13365, ESP131_07210; pyruvate dehydrogenase E2 component (dihydrolipoyllysine-residue acetyltransferase): ESP131_13370. Alternatively: 2 Reduced ferredoxin + Acetyl-CoA + CO2 + 2 H+ <=> 2 Oxidized ferredoxin + Pyruvate + CoA (R01196, EC 1.2.7.11). Catalysed by 2-oxoglutarate/2-oxoacid ferredoxin oxidoreductase subunit alpha: ESP131_07765; 2-oxoglutarate/2-oxoacid ferredoxin oxidoreductase subunit beta: ESP131_07770.
(4) Enzyme N6-(dihydrolipoyl)lysine <=> Enzyme N6-(lipoyl)lysine. Reaction R07618 (ESP131_04410, ESP131_13365, ESP131_07210), as in step 6 of module M00009.

[Further reactions]
* Oxaloacetate => Phosphoenolpyruvate. ATP + Oxaloacetate <=> ADP + Phosphoenolpyruvate + CO2 (R00341, EC 4.1.1.49). Catalysed by phosphoenolpyruvate carboxykinase (ATP): ESP131_14720.
* Pyruvate => Oxaloacetate. ATP + Pyruvate + HCO3- <=> ADP + Orthophosphate + Oxaloacetate (R00344, EC 6.4.1.1). Catalysed by pyruvate carboxylase: ESP131_13290.

[Modules complete in this genome]
* Citrate cycle, first carbon oxidation, oxaloacetate => 2-oxoglutarate (M00010)
* Citrate cycle, second carbon oxidation, 2-oxoglutarate => oxaloacetate (M00011)
* Gluconeogenesis, oxaloacetate => fructose-6P (M00003)
* Citrate cycle (TCA cycle, Krebs cycle) (M00009)
* Pyruvate oxidation, pyruvate => acetyl-CoA (M00307)
